# Phytohormone action > signalling peptides > NCRP (non-cysteine-rich-peptide) category > CEP-peptide activity

Organism: Fragaria vesca
Source: MapMan bin assignment (PLAZA 5.0)

Phytohormone action > signalling peptides > NCRP (non-cysteine-rich-peptide) category > CEP-peptide activity > CEP-precursor polypeptide (5):
- FvH4_1g15720
- FvH4_1g15740
- FvH4_1g15750
- FvH4_1g15760
- FvH4_5g24910

Phytohormone action > signalling peptides > NCRP (non-cysteine-rich-peptide) category > CEP-peptide activity > CEP-peptide receptor (CEPR) (2):
- FvH4_5g31430
- FvH4_5g33580

Identifier: 11.10.1.3
Parent bin: Phytohormone action > signalling peptides > NCRP (non-cysteine-rich-peptide) category
Child terms with annotated genes: Phytohormone action > signalling peptides > NCRP (non-cysteine-rich-peptide) category > CEP-peptide activity > CEP-precursor polypeptide (5); Phytohormone action > signalling peptides > NCRP (non-cysteine-rich-peptide) category > CEP-peptide activity > CEP-peptide receptor (CEPR) (2)
